EMBL GEMs Xanthomonas sacchari R1, a genome-scale metabolic model of Xanthomonas sacchari R1: subsystems with one or two reactions
The model file names no subsystems; reactions are grouped by the subsystem or pathway that their identifiers have in BiGG, VMH, KEGG or MetaCyc, so a group may be only a fragment of its pathway.

1 2 Propanediol Catabolism
- (R)-Propane-1,2-diol -> H2O + Propanal in the cytosol. R Propane 1 2 diol dehydratase, no gene assigned.

Glycolysis
- ATP + 2 H+ + 2-Dehydro-D-gluconate -> ADP + 6-Phospho-2-dehydro-D-gluconate in the cytosol. Dehydrogluconokinase (EC 2.7.1.13), encoded by WP_043091845.1.
- NADPH + 6-Phospho-2-dehydro-D-gluconate <-> 6-Phospho-D-gluconate + 2 H+ + NADP+ in the cytosol. Phosphogluconate 2 dehydrogenase (EC 1.1.1.43), encoded by WP_043092582.1.

Benzoate degradation
- CoA + 3-Oxoadipyl-CoA -> Acetyl-CoA + Succinyl-CoA in the cytosol. 3-oxoadipyl-CoA thiolase (EC 2.3.1.174), encoded by WP_043094162.1.

Urea cycle and metabolism of amino groups
- 4-Aminobutanal + H2O + NADP+ -> 4-Aminobutanoate + 2 H+ + NADPH in the cytosol. 4-Aminobutyraldehyde:NAD+ oxidoreductase (EC 1.2.1.3), encoded by WP_043093907.1.

Nucleotides and nucleic acids
- ATP + Deoxycytidine -> ADP + DCMP + H+ in the cytosol. Deoxycytidine kinase (EC 2.7.1.145, 2.7.1.213, 2.7.1.74), no gene assigned.

Nucleotide Metabolism
- AMP + Inorganic triphosphate <-> ADP + Diphosphate in the cytosol. Adenylate kinase (Inorganic triphosphate) (EC 2.7.4.3), encoded by RAB71_RS05620.
- CMP + H+ + H2O -> Ammonium + UMP in the cytosol. CMP deaminase (EC 3.5.4.12), encoded by WP_017914178.1.

Nucleotides
- DAMP + DATP <-> 2 DADP in the cytosol. Adenylate kinase (d form), encoded by RAB71_RS05620.
- ATP + H+ + Sulfate -> Adenosine 5'-phosphosulfate + Diphosphate in the cytosol. Sulfate adenylyltransferase (EC 2.7.7.4), encoded by WP_043094983.1 and WP_043094984.1.

Purine synthesis
- Adenosine + GTP -> AMP + GDP + H+ in the cytosol. Adenosine kinase, encoded by RAB71_RS04855.
- Adenosine + DGTP -> AMP + DGDP + H+ in the cytosol. Adenosine kinase, encoded by RAB71_RS04855.

Coenzymes and prosthetic groups
- 5-amino-1-(5-phospho-D-ribosyl)imidazole + H2O -> 4-Amino-5-hydroxymethyl-2-methylpyrimidine + Glycolaldehyde + 0.5 O2 + Phosphate in the cytosol. 4 amino 5 hydroxymethyl 2 methylpyrimidine synthetase, encoded by WP_043094838.1.

IMP Biosynthesis
- 5-amino-1-(5-phospho-D-ribosyl)imidazole + CO2 <-> 5-amino-1-(5-phospho-D-ribosyl)imidazole-4-carboxylate + H+ in the cytosol. Phosphoribosylaminoimidazole carboxylase (EC 4.1.1.21), encoded by WP_043092356.1 and WP_043092357.1.

Redox Metabolism
- Formaldehyde + H2O + NAD+ -> Formate + 2 H+ + NADH in the cytosol. Aldehyde dehydrogenase  formaldehyde  NAD (EC 1.2.1.46), encoded by WP_043094355.1 or WP_082028746.1.

Sulfur metabolism
- Reduced FMN + O2 + Taurine -> Aminoacetaldehyde + FMN + H+ + H2O + Sulfite in the cytosol. FMNH2 dependent monooxygenase, no gene assigned.
- Aminoacetaldehyde + H2O + NAD+ -> Glycine + 2 H+ + NADH in the cytosol. Aminoacetaldehyde oxidation, encoded by WP_043093907.1.

Ubiquinone Biosynthesis
- 2-Demethylmenaquinone 8 + S-Adenosyl-L-methionine + H+ -> S-Adenosyl-L-homocysteine + Menaquinol 8 in the cytosol. S-adenosylmethione:2-demthylmenaquinone methyltransferase (menaquinone 8), encoded by WP_043092164.1.

Alternate Carbon and Nitrogen source, Amines and Polyamines Metabolism
- Betaine aldehyde + H2O + NADP+ -> Glycine betaine + 2 H+ + NADPH in the cytosol. Betaine-aldehyde dehydrogenase (EC 1.2.1.8), no gene assigned.

Other Amino Acid Metabolism
- Choline + NAD+ -> Betaine aldehyde + H+ + NADH in the cytosol. Choline dehydrogenase (EC 1.1.1.1), encoded by WP_043091860.1.
- D-Alanine + H2O + O2 -> Hydrogen peroxide + Ammonium + Pyruvate in the cytosol. D amino acid oxidase (EC 1.4.3.3), encoded by WP_043092545.1.

Glycine, serine and threonine metabolism
- Hydrogen sulfide + L-Serine -> L-Cysteine + H2O in the cytosol. L-cysteine (EC 4.2.1.22), encoded by WP_043093331.1.
- NAD+ + Dihydrolipoyl carrier protein LarG -> H+ + NADH + Lipoyl carrier protein LarG in the cytosol. Dihydrolipoamide dehydrogenase, no gene assigned.

Purine metabolism
- ATP + Deoxyadenosine -> ADP + DAMP + H+ in the cytosol. Deoxyadenosine kinase (EC 2.7.1.76), no gene assigned.

Pyrimidine metabolism
- DCMP + H+ + H2O <-> DUMP + Ammonium in the cytosol. DCMP deaminase (EC 3.5.4.12), encoded by WP_017914178.1.
- CTP + H+ + H2O -> Ammonium + UTP in the cytosol. DCTP deaminase (EC 3.5.4.13), encoded by dcd.

Secondary transporters
- 2-Dehydro-3-deoxy-D-gluconate [extracellular space] + H+ [extracellular space] <-> 2-Dehydro-3-deoxy-D-gluconate [cytosol] + H+ [cytosol]. 2-dehydro-3-deoxy-D-gluconate transport via proton symport, reversible, encoded by WP_043095649.1.
- H+ [extracellular space] + D-Sorbitol [extracellular space] -> H+ [cytosol] + D-Sorbitol [cytosol]. D sorbitol transport in via proton symport, encoded by WP_043094401.1.

Lysine biosynthesis
- 2,3-Dihydrodipicolinate + H+ + NADH <-> NAD+ + 2,3,4,5-Tetrahydrodipicolinate in the cytosol. Dihydrodipicolinate reductase (NADH) reversible (EC 1.3.1.26), no gene assigned.

Folate biosynthesis
- Dihydroneopterin -> Glycolaldehyde + 2 Amino 4 hydroxy 6 hydroxymethyl 7 8 dihydropteridine in the cytosol. Dihydroneopterin aldolase, no gene assigned.
- Chorismate + Ammonium -> 4-amino-4-deoxychorismate + H2O in the cytosol. PABB (EC 2.6.1.85), no gene assigned.

Riboflavin metabolism
- GTP + 3 H2O -> Formate + 2 H+ + Diphosphate + 2 5 Diamino 6 hydroxy 4 5 phosphoribosylamino pyrimidine in the cytosol. GTP cyclohydrolase II, encoded by WP_026144019.1 or WP_043094561.1.
- H+ + H2O + 2 5 Diamino 6 hydroxy 4 5 phosphoribosylamino pyrimidine -> 5-Amino-6-(5'-phosphoribosylamino)uracil + Ammonium in the cytosol. Diaminohydroxyphosphoribosylaminopyrimidine deaminase, encoded by WP_043093212.1.

Methane metabolism
- Formate + NAD+ -> CO2 + NADH in the cytosol. Formate dehydrogenase (EC 1.2.1.2), encoded by WP_043092400.1 and WP_043092402.1.

Putative Transporters
- D-Galactarate [extracellular space] + H+ [extracellular space] <-> D-Galactarate [cytosol] + H+ [cytosol]. D-galactarte transport via proton symport, reversible, no gene assigned.

Galactose metabolism
- H2O + Tryptophanyl-beta-D-glucuronide -> D-Glucuronate + H+ + L-Tryptophan in the cytosol. Beta-glucuronidase (tryptophanyl), no gene assigned.
- L-Tryptophan + UDP-D-glucuronate <-> UDP + Tryptophanyl-beta-D-glucuronide in the cytosol. Glucuronosyltransferase (tryptophanyl), no gene assigned.

Xylan Metabolism
- H2O + Xylan (4 backbone units, 1 glcur side chain) <-> D-Glucuronate + Xylotetraose in the cytosol. Alpha-glucuronidase, de-branching xylan, encoded by WP_052250870.1.
- 3 H2O + Xylotetraose <-> 4 D-Xylose in the cytosol. Exo-xylosidase, encoded by WP_052250743.1.

Glyoxylate Metabolism
- Glyoxylate + H+ + NADH -> Glycolate + NAD+ in the cytosol. Glycolate dehydrogenase (NAD) (EC 1.1.1.79), encoded by WP_043092582.1.
- Glyoxylate + H+ + NADPH -> Glycolate + NADP+ in the cytosol. Glycolate dehydrogenase (NADP) (EC 1.1.1.79), encoded by WP_043092582.1.

Calvin cycle/Pentose phosphate pathway
- (R)-S-Lactoylglutathione <-> Reduced glutathione + Methylglyoxal in the cytosol. Glyoxalase I; Ni-dependent (EC 4.4.1.5), encoded by WP_017910492.1.

Glutathione metabolism
- 2 Reduced glutathione + Hydrogen peroxide -> Oxidized glutathione + 2 H2O in the cytosol. Glutathione peridoxase (EC 1.11.1.9), encoded by WP_017912458.1 or WP_017915538.1 or WP_043092172.1.

Butanoate metabolism
- CO2 + H2O <-> H+ + Bicarbonate in the cytosol. HCO3 equilibration reaction (EC 4.2.1.1), encoded by WP_017910923.1 (can also be spontaneous).

Terpenoid backbone biosynthesis
- Hydroxymethylglutaryl CoA -> Acetoacetate + Acetyl-CoA in the cytosol. Hydroxymethylglutaryl-CoA lyase (EC 4.1.3.4), encoded by WP_043091922.1.
- 2-C-methyl-D-erythritol 2,4-cyclodiphosphate + NADPH -> 1-hydroxy-2-methyl-2-(E)-butenyl 4-diphosphate + H2O + NADP+ in the cytosol. 2C-methyl-D-erythritol 2,4 cyclodiphosphate dehydratase, encoded by WP_043091895.1.

Citrate cycle (TCA cycle)
- Isocitrate + NAD+ <-> 2-Oxoglutarate + CO2 + NADH in the cytosol. Isocitrate dehydrogenase (NAD) (EC 1.1.1.41), encoded by WP_043092958.1.

Channel-type facilitator
- Potassium [cytosol] + H+ [extracellular space] -> H+ [cytosol] + Potassium [extracellular space]. Potassium transport out via proton antiport, encoded by WP_017908201.1 or WP_017908202.1 or WP_043093586.1 or WP_043093588.1.

Anaplerotic Pathway
- Menaquinol 8 + 2 Pyruvate + Dihydrolipoyl carrier protein LarG <-> 2 D-Lactate + Menaquinone 8 + Lipoyl carrier protein LarG in the cytosol. Lactate dehydrogenase, no gene assigned.

Fructose and mannose metabolism
- GTP + H+ + D-Mannose 1-phosphate -> GDP-D-mannose + Diphosphate in the cytosol. Mannose 1 phosphate guanylyltransferase (EC 2.7.7.13), encoded by WP_043095723.1.
- NAD+ + D-Sorbitol -> D-Fructose + H+ + NADH in the cytosol. D sorbitol dehydrogenase  D fructose producing (EC 1.1.1.15), no gene assigned.

Polyprenyl Metabolism
- 2-C-methyl-D-erythritol 2,4-cyclodiphosphate + H+ -> 1-hydroxy-2-methyl-2-(E)-butenyl 4-diphosphate + H2O in the cytosol. 2C-methyl-D-erythritol 2,4 cyclodiphosphate dehydratase, encoded by WP_043091895.1.

Propanoate metabolism
- CoA + NAD+ + (S)-Methylmalonate semialdehyde -> CO2 + NADH + Propanoyl-CoA in the cytosol. (S)-Methylmalonate semialdehyde:NAD+ oxidoreductase (CoA-propanoylating) (EC 1.2.1.27), encoded by WP_043095362.1.

Sugar Metabolism
- Maltoheptaose -> Maltooligosyltrehalose in the cytosol. MOTS, encoded by WP_043095517.1.
- H2O + Maltooligosyltrehalose -> Maltopentaose + Trehalose in the cytosol. MOTH, no gene assigned.

Membrane bioenergetics
- H+ + NADH + Menaquinone 7 -> NAD+ + Menaquinol 7 in the cytosol. NADH dehydrogenase  Menaquinone 7  no proton, encoded by WP_043094538.1.
- 2 H+ [cytosol] + Nitrate [cytosol] + Menaquinol 7 [cytosol] -> H2O [cytosol] + Nitrite [cytosol] + 2 H+ [extracellular space] + Menaquinone 7 [cytosol]. Nitrate reductase, no gene assigned.

Energy Metabolism
- 3 H+ [cytosol] + NADH [cytosol] + Ubiquinone [cytosol] -> NAD+ [cytosol] + 2 H+ [extracellular space] + Ubiquinol [cytosol]. NADH dehydrogenase, encoded by WP_043092569.1.

Respiratory chain
- H+ + NADPH + Menaquinone 6 -> NADP+ + Menaquinol 6 in the cytosol. NADPHQR, encoded by WP_043093471.1.

Other
- H+ + Ammonia <-> Ammonium in the cytosol. Ammomnium proton dissociation, spontaneous (no gene).

Biomass and maintenance functions
- ATP + H2O -> ADP + H+ + Phosphate in the cytosol. Nucleoside-triphosphatase (ATP) (EC 3.6.4.9), encoded by WP_017910619.1 or WP_043092191.1 or WP_043094784.1.
- ATP + H2O -> ADP + H+ + Phosphate in the cytosol. ATP maintenance requirement (EC 3.6.1.15, 3.6.1.3, 3.6.1.5), spontaneous (no gene).

Aromatic Acid Breakdown
- Phenylacetic acid [extracellular space] <-> Phenylacetic acid [periplasm]. Phenylacetic acid transport via outer membrane porin, encoded by WP_043094734.1.

Respiration
- ATP + Diphosphate -> ADP + Inorganic triphosphate in the cytosol. Polyphosphate kinase, encoded by WP_043093045.1.
- ATP + Phosphate -> ADP + Diphosphate in the cytosol. Polyphosphate kinase, encoded by WP_043093045.1.

Vitamin B6 metabolism
- O2 + Pyridoxine -> Hydrogen peroxide + Pyridoxal in the cytosol. Pyridoxine oxidase (EC 1.4.3.5), encoded by WP_017910874.1.

Alternate Carbon source
- H2O + Raffinose -> D-Fructose + Melibiose in the periplasm. Raffinose hydrolase (EC 3.2.1.26), no gene assigned.

Pentose and glucuronate interconversions
- H+ [extracellular space] + Ribitol [extracellular space] -> H+ [cytosol] + Ribitol [cytosol]. Ribitol transport in via proton symporter, no gene assigned.
- NAD+ + Ribitol <-> H+ + NADH + D-Ribulose in the cytosol. Ribitol dehydrogenase (EC 1.1.1.56), no gene assigned.

Cofactor Metabolism
- Isochorismate + Succinic semialdehyde -> 2-Succinyl-6-hydroxy-2,4-cyclohexadiene-1-carboxylate + Pyruvate in the cytosol. SHCHCS, no gene assigned.

Glycogen and sucrose metabolism
- D-Fructose 6-phosphate + UDPglucose -> H+ + Sucrose 6-phosphate + UDP in the cytosol. Sucrose phosphate synthase (EC 2.4.1.14), encoded by WP_082028779.1.
- H2O + Sucrose 6-phosphate -> Phosphate + Sucrose in the cytosol. Sucrose-phosphate phosphatase (EC 3.1.3.24), no gene assigned.

SUCC transport
- ATP [cytosol] + H2O [cytosol] + Succinate [extracellular space] -> ADP [cytosol] + H+ [cytosol] + Phosphate [cytosol] + Succinate [cytosol]. Succinate transport via ABC system, encoded by WP_043093949.1.

FUM transport
- Succinate [cytosol] + Fumarate [extracellular space] <-> Fumarate [cytosol] + Succinate [extracellular space]. Succinate:fumarate antiporter, no gene assigned.

Phosphate and sulfur
- 4 H+ + 3 NADPH + Sulfite -> 3 H2O + Hydrogen sulfide + 3 NADP+ in the cytosol. Sulfite reductase  NADPH2 (EC 1.8.1.2), encoded by WP_043094979.1 or WP_043094981.1.

Lipopolysaccharide biosynthesis
- DTDP-L-rhamnose + NADP+ <-> DTDP-4-dehydro-6-deoxy-L-mannose + H+ + NADPH in the cytosol. DTDP-4-dehydrorhamnose reductase (EC 1.1.1.133), no gene assigned.

Cofactor and Prosthetic Group Metabolism
- Hydrogen peroxide + Reduced thioredoxin -> 2 H2O + Oxidized thioredoxin in the cytosol. Hydrogen peroxide reductase (thioredoxin) (EC 1.11.1.16), encoded by WP_017912458.1 or (trxA and WP_043091878.1) or (WP_043091878.1 and WP_043092646.1) or (WP_043093067.1 and WP_043093662.1).

Glycine, serine, alanine, and threonine metabolism
- L-Allo-threonine -> Acetaldehyde + Glycine in the cytosol. L-allo-Threonine Aldolase (EC 4.1.2.5), encoded by WP_017912204.1.
- L-Threonine -> Acetaldehyde + Glycine in the cytosol. Threonine aldolase (EC 4.1.2.5), encoded by WP_017912204.1 or WP_043093580.1.